Organism: Secale cereale

Inferred computationally, by protein orthology, from the curated rice pathway; names of forms and residue numbers follow that pathway's proteins.

Steps:

(1) homogalacturonan + UDP-xyl => xylogalacturonan + UDP
Equation: homogalacturonan + UDP-Xyl -> xylogalacturonan + UDP
Takes place in: Golgi lumen
Catalyst: SECCE5Rv1G0301310, UDP-xylosyltransferase activity
Where:
  UDP-Xyl = UDP-alpha-D-xylose(2-)

Members (1): SECCE5Rv1G0301310

Pathway: Xylogalacturonan biosynthesis
Plant Reactome R-SCR-5655010; GO: xylogalacturonan metabolic process (GO:0010398)

Part of: Carbohydrate metabolism